7-cyano-7-deazaguanine biosynthesis in Paenibacillus oralis

Class: Purine metabolism. Proteins placed by automatic annotation (unreviewed entries).

Member: 6-carboxytetrahydropterin synthase (EC 4.1.2.50). Genes: queD (EHV15_16700, A0A3P3U3I9)
  7,8-dihydroneopterin 3'-triphosphate + H2O = 6-carboxy-5,6,7,8-tetrahydropterin + triphosphate + acetaldehyde + 2 H(+) [RHEA:27966]
Member: 7-carboxy-7-deazaguanine synthase (EC 4.3.99.3). Genes: queE (EHV15_16695, A0A3P3UB93)
  6-carboxy-5,6,7,8-tetrahydropterin + H(+) = 7-carboxy-7-carbaguanine + NH4(+) [RHEA:27974]
Member: 7-cyano-7-deazaguanine synthase (EC 6.3.4.20). Genes: queC (EHV15_16705, A0A3P3U203)
  7-carboxy-7-carbaguanine + NH4(+) + 2 ATP = 7-cyano-7-carbaguanine + 2 AMP + 2 diphosphate + 2 H(+) [RHEA:27982]
